# Manes.08G047200 targets

Organism: Manihot esculenta
Source: PlantRegMap
Method: promoter motif matches that lie in conserved elements or pass the FunTFBS conservation filter

Targets with a functional binding site (FunTFBS) (12):
Manes.07G076700, Manes.06G086100, Manes.11G163700, Manes.06G086000, Manes.04G136300, Manes.15G086200, Manes.15G086300, Manes.01G089800, Manes.10G007900, Manes.01G256100, Manes.13G091100, Manes.05G048200

Targets with a motif in a conserved element (167):
Manes.01G186100, Manes.15G115300, Manes.18G023500, Manes.03G123800, Manes.05G188600, Manes.06G147700, Manes.03G124400, Manes.04G004300, Manes.03G183600, Manes.16G121600, Manes.05G104300, Manes.02G181700, Manes.09G073100, Manes.08G135000, Manes.08G036600, Manes.06G128600, Manes.02G171200, Manes.10G022000, Manes.01G275300, Manes.17G102100, Manes.09G153200, Manes.17G089300, Manes.07G046700, Manes.02G010800, Manes.13G096300,
Manes.12G007300, Manes.11G079000, Manes.16G104400, Manes.12G002400, Manes.01G083200, Manes.09G019200, Manes.01G213400, Manes.12G050100, Manes.07G134700, Manes.16G082300, Manes.04G039600, Manes.16G085900, Manes.S071500, Manes.16G038700, Manes.17G013400, Manes.06G096100, Manes.02G031900, Manes.09G138700, Manes.15G138500, Manes.05G191200, Manes.06G007900, Manes.15G039700, Manes.08G074200, Manes.10G004000, Manes.14G022800,
Manes.08G141300, Manes.04G161600, Manes.05G188900, Manes.14G154900, Manes.12G036500, Manes.13G143000, Manes.04G055800, Manes.05G049800, Manes.14G077800, Manes.05G188500, Manes.13G118100, Manes.12G097000, Manes.05G158300, Manes.13G004800, Manes.10G005900, Manes.09G100200, Manes.01G078500, Manes.13G074600, Manes.16G039800, Manes.14G056700, Manes.02G008800, Manes.17G108700, Manes.07G135200, Manes.18G097000, Manes.14G151300,
Manes.17G027400, Manes.10G006700, Manes.01G208000, Manes.17G105600, Manes.14G116200, Manes.16G084600, Manes.15G016400, Manes.12G044100, Manes.17G058400, Manes.01G163700, Manes.02G121300, Manes.04G100800, Manes.03G154400, Manes.07G025700, Manes.02G004700, Manes.08G121200, Manes.13G142400, Manes.01G249500, Manes.14G042800, Manes.09G130400, Manes.01G197100, Manes.05G202700, Manes.13G132100, Manes.15G012100, Manes.15G109100,
Manes.01G056700, Manes.07G130500, Manes.11G158800, Manes.01G098300, Manes.15G163500, Manes.09G160100, Manes.06G066000, Manes.18G007500, Manes.15G032200, Manes.02G035300, Manes.01G127500, Manes.07G037000, Manes.09G140100, Manes.02G080700, Manes.03G173900, Manes.04G023600, Manes.01G090800, Manes.08G060800, Manes.13G004900, Manes.06G015000, Manes.18G104300, Manes.05G110000, Manes.08G152200, Manes.05G011500, Manes.12G076200,
Manes.01G214700, Manes.07G130700, Manes.02G082100, Manes.15G091700, Manes.03G058900, Manes.02G121600, Manes.01G004600, Manes.09G171400, Manes.13G092400, Manes.S075400, Manes.14G125200, Manes.01G226700, Manes.05G038500, Manes.10G102100, Manes.14G120400, Manes.13G141500, Manes.09G143400, Manes.14G024600, Manes.15G178700, Manes.02G004200, Manes.07G007800, Manes.02G062700, Manes.01G051000, Manes.06G116400, Manes.02G046200,
Manes.13G073600, Manes.08G081300, Manes.08G068800, Manes.03G154800, Manes.03G124500, Manes.01G034500, Manes.12G114100, Manes.16G122600, Manes.14G147700, Manes.17G058300, Manes.08G099100, Manes.02G001700, Manes.18G083600, Manes.05G188400, Manes.17G047000, Manes.04G002100, Manes.03G043500
